Cronobacter sakazakii MOD1_5-20G

Carbohydrate-active enzymes of this genome, by CAZy family (locus or protein name [GenBank protein]).
Taxonomy ID: 28141
Lineage: cellular organisms; Bacteria; Pseudomonadati; Pseudomonadota; Gammaproteobacteria; Enterobacterales; Enterobacteriaceae; Cronobacter
Glycoside Hydrolases (GH) in 67 proteins; GlycosylTransferases (GT) in 45 proteins; Polysaccharide Lyases (PL) in 1 proteins; Carbohydrate Esterases (CE) in 3 proteins; Carbohydrate-Binding Modules (CBM) in 12 proteins

GH1
  ACP26G_02825 [XRY08191.1]
  ACP26G_09590 [XRY09436.1]
  ACP26G_06715 [XRY08912.1]
  ACP26G_17265 [XRY07019.1]
  ACP26G_06720 [XRY08913.1]
  ACP26G_17000 [XRY06970.1]
GH2
  ACP26G_10495 [XRY09650.1]
  ACP26G_04450 [XRY08490.1]
GH3
  ACP26G_09135 [XRY09356.1]
  ACP26G_13800 (BglX) [XRY06381.1]
  ACP26G_08240 (NagZ) [XRY09192.1]
GH4
  ACP26G_15645 [XRY09696.1]
  ACP26G_00320 [XRY07754.1]
  ACP26G_09095 [XRY09348.1]
GH8
  ACP26G_20030 (BcsZ) [XRY07538.1]
GH13
  ACP26G_05935 [XRY08773.1]
  ACP26G_18050 (TreC) [XRY07169.1]
  ACP26G_20950 (TreY) [XRY09818.1]
  ACP26G_05930 [XRY08772.1]
  ACP26G_20270 [XRY07582.1]
  ACP26G_10225 [XRY09560.1]
  ACP26G_11270 [XRY05925.1]
GH15
  ACP26G_04555 [XRY08511.1]
GH18+CBM5
  ACP26G_03250 [XRY08270.1]
GH19+CBM73
  ACP26G_04045 [XRY08419.1]
GH20
  ACP26G_06185 [XRY08816.1]
GH23
  ACP26G_03105 (SltY) [XRY08243.1]
  ACP26G_11905 (EmtA) [XRY06035.1]
  ACP26G_15795 (MltF) [XRY06758.1]
  ACP26G_17830 (MltC) [XRY09714.1]
GH23+CBM50+CBM50
  ACP26G_04175 (MltD) [XRY08440.1]
GH24
  ACP26G_13430 [XRY06311.1]
  ACP26G_17170 [XRY07003.1]
  ACP26G_14805 [XRY06575.1]
  ACP26G_10985 (fragment) [XRY05871.1]
GH31
  ACP26G_20280 (YicI) [XRY07584.1]
  ACP26G_07075 [XRY08982.1]
  ACP26G_20720 [XRY07668.1]
GH32
  ACP26G_02325 [XRY08098.1]
GH36
  ACP26G_00770 [XRY07837.1]
GH37
  ACP26G_11885 (TreA) [XRY06031.1]
  ACP26G_10500 [XRY05781.1]
GH38
  ACP26G_03315 [XRY08283.1]
  ACP26G_06400 (MngB) [XRY08855.1]
GH42
  ACP26G_02775 [XRY08181.1]
GH43
  ACP26G_03680 [XRY09593.1]
GH51
  ACP26G_09985 [XRY09514.1]
GH53
  ACP26G_02770 [XRY08180.1]
GH65
  ACP26G_11235 [XRY05918.1]
GH73
  ACP26G_09480 (fragment) [XRY09417.1]
GH77
  ACP26G_19605 (MalQ) [XRY07454.1]
GH88
  ACP26G_07240 [XRY09013.1]
GH102
  ACP26G_16865 (MltA) [XRY06945.1]
GH103
  ACP26G_16555 (MltB) [XRY06885.1]
GH104
  ACP26G_08500 [XRY09242.1]
GH105
  ACP26G_12440 [XRY06136.1]
GH108
  ACP26G_03240 [XRY08268.1]
GH154
  ACP26G_07250 [XRY09015.1]
GH186
  ACP26G_10895 [XRY05854.1]
  ACP26G_07950 (MdoG) [XRY09629.1]
GHnc
  ACP26G_20265 [XRY07581.1]
  ACP26G_00335 [XRY07757.1]
GT1
  ACP26G_17745 [XRY07110.1]
GT2
  ACP26G_14660 [XRY06547.1]
  ACP26G_20510 [XRY07628.1]
  ACP26G_13330 (WcaE) [XRY06293.1]
  ACP26G_13350 (WcaA) [XRY06296.1]
  ACP26G_20345 [XRY07596.1]
  ACP26G_20530 [XRY07632.1]
  ACP26G_07955 (MdoH) [XRY09138.1]
  ACP26G_03070 [XRY08236.1]
  ACP26G_10465 [XRY05775.1]
  ACP26G_13235 [XRY06274.1]
  ACP26G_20040 (BcsA) [XRY07540.1]
  ACP26G_20460 [XRY07618.1]
  ACP26G_13210 [XRY06269.1]
GT4
  ACP26G_13305 (WcaI) [XRY06288.1]
  ACP26G_13340 (WcaC) [XRY06295.1]
  ACP26G_13275 (WcaL) [XRY06282.1]
  ACP26G_20500 [XRY07626.1]
  ACP26G_20495 [XRY07625.1]
GT5
  ACP26G_19655 (GlgA) [XRY07464.1]
GT9
  ACP26G_20480 (RfaF) [XRY07622.1]
  ACP26G_20490 (RfaQ) [XRY07624.1]
  ACP26G_20485 (RfaC) [XRY07623.1]
GT19
  ACP26G_04025 (LpxB) [XRY08415.1]
GT20
  ACP26G_12550 (OtsA) [XRY06157.1]
GT26
  ACP26G_01190 (WecG) [XRY09571.1]
GT28
  ACP26G_03580 (MurG) [XRY08334.1]
GT30
  ACP26G_20525 (WaaA) [XRY07631.1]
GT35
  ACP26G_19650 (GlgP) [XRY07463.1]
  ACP26G_19610 (MalP) [XRY07455.1]
GT41
  ACP26G_12760 [XRY06192.1]
GT51
  ACP26G_03875 (MrcB) [XRY08386.1]
  ACP26G_15630 (PbpC) [XRY06726.1]
  ACP26G_01980 (MtgA) [XRY08034.1]
  ACP26G_19505 (MrcA) [XRY07434.1]
GT56
  ACP26G_01180 [XRY07905.1]
GT60
  ACP26G_05700 [XRY08730.1]
GT107+GT107
  ACP26G_03085 [XRY08239.1]
GT112
  ACP26G_09215 [XRY09370.1]
GT116
  ACP26G_13230 (fragment) [XRY06273.1]
GT119
  ACP26G_03575 (FtsW) [XRY08333.1]
  ACP26G_06010 (MrdB) [XRY08788.1]
GT120
  ACP26G_01185 (WzyE) [XRY07906.1]
GT122
  ACP26G_13225 [XRY06272.1]
GTnc
  ACP26G_13220 [XRY06271.1]
PL22
  ACP26G_17065 [XRY06983.1]
CE8
  ACP26G_06575 [XRY08884.1]
CE9
  ACP26G_06155 (NagA) [XRY08810.1]
CE11
  ACP26G_03610 (LpxC) [XRY08340.1]
CBM34+GH13
  ACP26G_04870 (MalZ) [XRY08572.1]
CBM48+GH13
  ACP26G_20955 (GlgX) [XRY09819.1]
  ACP26G_19665 (GlgX) [XRY07466.1]
  ACP26G_20945 (TreZ) [XRY09817.1]
CBM50
  ACP26G_16635 (NlpD) [XRY06900.1]
  ACP26G_17200 (ActS) [XRY07008.1]
  ACP26G_12390 (LysM) [XRY06126.1]
  ACP26G_12315 (MepM) [XRY06112.1]
CBMnc+GH13
  ACP26G_19670 (GlgB) [XRY07467.1]